A KEGG organism pathway
Organism: Serratia liquefaciens (Prokaryotes > Bacteria > Enterobacteria > Serratia)
Genes are placed on KEGG's reference pathway by orthology. The organism may not use every step.
Only part of this genome's gene assignments is listed here.

## Reactions
  2,5-Dichloro-carboxymethylenebut-2-en-4-olide => 2,5-Dichloro-4-oxohex-2-enedioate. 2,5-Dichloro-carboxymethylenebut-2-en-4-olide + H2O <=> 2,5-Dichloro-4-oxohex-2-enedioate (R06835, EC 3.1.1.45). Catalysed by carboxymethylenebutenolidase: M495_01075.
  cis-2-Chloro-4-carboxymethylenebut-2-en-1,4-olide => 2-Chloromaleylacetate. cis-2-Chloro-4-carboxymethylenebut-2-en-1,4-olide + H2O <=> 2-Chloromaleylacetate (R05511, EC 3.1.1.45). Catalysed by carboxymethylenebutenolidase: M495_01075.
  trans-4-Carboxymethylenebut-2-en-4-olide => 2-Maleylacetate. trans-4-Carboxymethylenebut-2-en-4-olide + H2O <=> 2-Maleylacetate (R06838, EC 3.1.1.45). Catalysed by carboxymethylenebutenolidase: M495_01075.
  cis-4-Carboxymethylenebut-2-en-4-olide => 2-Maleylacetate. cis-4-Carboxymethylenebut-2-en-4-olide + H2O <=> 2-Maleylacetate (R03893, EC 3.1.1.45). Catalysed by carboxymethylenebutenolidase: M495_01075.
  Protoanemonin => cis-Acetylacrylate. Protoanemonin + H2O <=> cis-Acetylacrylate (R05510, EC 3.1.1.45). Catalysed by carboxymethylenebutenolidase: M495_01075.
  2,3,5-Trichlorodienelactone => 2,3,5-Trichloromaleylacetate. 2,3,5-Trichlorodienelactone + H2O <=> 2,3,5-Trichloromaleylacetate (R09136, EC 3.1.1.45). Catalysed by carboxymethylenebutenolidase: M495_01075.

The pathway described above: Chlorocyclohexane and chlorobenzene degradation - Serratia liquefaciens
KEGG pathway slq00361
Class: Metabolism > Xenobiotics biodegradation and metabolism
